Pentose phosphate pathway in Dothidotthia symphoricarpi CBS 119687

Class: Carbohydrate degradation. Proteins placed by automatic annotation (unreviewed entries).

Sub-pathway: D-ribose 5-phosphate from D-ribulose 5-phosphate (non-oxidative stage)
Step 1 of 1: ribose-5-phosphate isomerase (EC 5.3.1.6). Genes: P153DRAFT_423068 (A0A6A6AC69)
  aldehydo-D-ribose 5-phosphate = D-ribulose 5-phosphate [RHEA:14657]

Sub-pathway: D-glyceraldehyde 3-phosphate and beta-D-fructose 6-phosphate from D-ribose 5-phosphate and D-xylulose 5-phosphate (non-oxidative stage)
Step 2 of 3: transaldolase (EC 2.2.1.2). Genes: P153DRAFT_351077 (A0A6A5ZXG4)
  D-sedoheptulose 7-phosphate + D-glyceraldehyde 3-phosphate = D-erythrose 4-phosphate + beta-D-fructose 6-phosphate [RHEA:17053]

Sub-pathway: D-ribulose 5-phosphate from D-glucose 6-phosphate (oxidative stage)
Step 1 of 3: glucose-6-phosphate dehydrogenase (NADP(+)) (EC 1.1.1.49); glucose-6-phosphate dehydrogenase [NAD(P)(+)] (EC 1.1.1.363). Genes: P153DRAFT_367657 (A0A6A6A9P5)
  D-glucose 6-phosphate + NADP(+) = 6-phospho-D-glucono-1,5-lactone + NADPH + H(+) [RHEA:15841]
Step 2 of 3: 6-phosphogluconolactonase (EC 3.1.1.31). Genes: P153DRAFT_354846 (A0A6A6AM54)
  6-phospho-D-glucono-1,5-lactone + H2O = 6-phospho-D-gluconate + H(+) [RHEA:12556]
Step 3 of 3: phosphogluconate dehydrogenase (NADP(+)-dependent, decarboxylating) (EC 1.1.1.44). Genes: P153DRAFT_379647 (A0A6A6A1Z2), P153DRAFT_362185 (A0A6A6ATX9)
  6-phospho-D-gluconate + NADP(+) = D-ribulose 5-phosphate + CO2 + NADPH [RHEA:10116]

Sub-pathway: D-xylulose 5-phosphate from D-ribulose 5-phosphate (non-oxidative stage)
Step 1 of 1: ribulose-phosphate 3-epimerase (EC 5.1.3.1). Genes: P153DRAFT_364025 (A0A6A6APD6)
  D-ribulose 5-phosphate = D-xylulose 5-phosphate [RHEA:13677]

Not placed at a step:
Other members. Genes: P153DRAFT_372322 (A0A6A6ASA7)
